Vibrio coralliilyticus RE22

Carbohydrate-active enzymes of this genome, by CAZy family (locus or protein name [GenBank protein]).
Taxonomy ID: 190893
Lineage: cellular organisms; Bacteria; Pseudomonadati; Pseudomonadota; Gammaproteobacteria; Vibrionales; Vibrionaceae; Vibrio
Glycoside Hydrolases (GH) in 53 proteins; GlycosylTransferases (GT) in 37 proteins; Polysaccharide Lyases (PL) in 1 proteins; Carbohydrate Esterases (CE) in 3 proteins; Auxiliary Activitys (AA) in 3 proteins; Carbohydrate-Binding Modules (CBM) in 26 proteins

GH1
  DVV14_21575 [AXN33827.1]
GH2
  DVV14_16875 [AXN32944.1]
  DVV14_15250 [AXN32521.1]
GH3
  DVV14_14890 [AXN32459.1]
  DVV14_01110 [AXN29970.1]
GH4
  DVV14_15205 [AXN32512.1]
GH9
  DVV14_09420 [AXN31514.1]
GH13
  DVV14_24450 [AXN34377.1]
  DVV14_24805 [AXN34564.1]
  DVV14_24265 [AXN34345.1]
  DVV14_08370 (TreC) [AXN31316.1]
  DVV14_22810 [AXN34065.1]
  DVV14_20130 [AXN33551.1]
  DVV14_19790 [AXN33490.1]
GH13+CBM26
  DVV14_26335 [AXN34802.1]
GH18+CBM5
  DVV14_20875 [AXN33697.1]
GH18+CBM5+CBM5
  DVV14_00895 [AXN29930.1]
  DVV14_19330 [AXN33403.1]
GH18+CBM73
  DVV14_18510 [AXN33250.1]
GH19+CBM5
  DVV14_15615 [AXN32589.1]
GH20
  DVV14_22135 [AXN33936.1]
  DVV14_09430 [AXN31516.1]
  DVV14_15990 [AXN32657.1]
GH23
  DVV14_15920 [AXN32644.1]
  DVV14_14970 [AXN32474.1]
  DVV14_07610 [AXN31192.1]
  DVV14_10170 [AXN31653.1]
  DVV14_14930 [AXN32467.1]
GH23+CBM50+CBM50+CBM50
  DVV14_08480 [AXN31336.1]
GH32
  DVV14_24445 [AXN34561.1]
  DVV14_05755 [AXN30849.1]
  DVV14_04935 [AXN30690.1]
GH36
  DVV14_25300 [AXN34615.1]
  DVV14_06595 [AXN31002.1]
GH38
  DVV14_22805 [AXN34064.1]
GH63
  DVV14_15220 [AXN32515.1]
GH65
  DVV14_24425 [AXN34373.1]
GH73
  DVV14_07920 [AXN31234.1]
GH77
  DVV14_22480 [AXN34005.1]
GH94
  DVV14_09435 [AXN31517.1]
GH102
  DVV14_15535 [AXN32573.1]
GH103
  DVV14_06970 [AXN31073.1]
GH171
  DVV14_01115 [AXN29971.1]
GHnc
  DVV14_24145 [AXN34321.1]
  DVV14_03910 [AXN30496.1]
  DVV14_14305 [AXN32870.1]
  DVV14_00770 (MltG) [AXN29906.1]
  DVV14_08295 [AXN31305.1]
GT1
  DVV14_14415 [AXN32367.1]
GT2
  DVV14_06375 [AXN30963.1]
  DVV14_05545 [AXN30807.1]
  DVV14_04915 [AXN30686.1]
  DVV14_12940 [AXN32118.1]
  DVV14_04345 [AXN30580.1]
  DVV14_12820 [AXN32095.1]
GT4
  DVV14_20085 [AXN33544.1]
  DVV14_04310 [AXN30573.1]
  DVV14_20060 [AXN33539.1]
  DVV14_04305 [AXN30572.1]
  DVV14_12975 [AXN32124.1]
  DVV14_12875 [AXN32858.1]
  DVV14_12945 (fragment) [AXN32119.1]
  DVV14_04340 [AXN30579.1]
  DVV14_21460 [AXN33807.1]
  DVV14_04300 [AXN30571.1]
GT5
  DVV14_06800 [AXN31040.1]
GT9
  DVV14_12825 [AXN32096.1]
  DVV14_12860 (WaaF) [AXN32103.1]
  DVV14_12815 [AXN32094.1]
GT19
  DVV14_08525 [AXN31345.1]
GT25
  DVV14_12835 [AXN32098.1]
GT26
  DVV14_20050 [AXN33537.1]
GT28
  DVV14_08985 (MurG) [AXN31433.1]
GT30
  DVV14_12845 [AXN32100.1]
GT32
  DVV14_12850 [AXN32101.1]
GT35
  DVV14_22475 [AXN34004.1]
GT51
  DVV14_09485 (MrcB) [AXN31526.1]
  DVV14_10970 [AXN31785.1]
GT119
  DVV14_08990 [AXN31434.1]
  DVV14_08290 [AXN31304.1]
GT121
  DVV14_12870 [AXN32105.1]
  DVV14_19590 [AXN33451.1]
  DVV14_04320 [AXN30575.1]
GTnc
  DVV14_04330 [AXN30577.1]
  DVV14_05525 [AXN30803.1]
PLnc
  DVV14_20040 [AXN33535.1]
CE4
  DVV14_22280 (PuuE) [AXN33965.1]
CE9
  DVV14_16015 [AXN32662.1]
CE11
  DVV14_08960 [AXN31428.1]
AA10
  DVV14_18375 [AXN33226.1]
AA10+CBM5
  DVV14_01210 [AXN29988.1]
  DVV14_18000 [AXN33157.1]
CBM5
  DVV14_21170 [AXN33753.1]
  DVV14_01105 [AXN29969.1]
CBM5+CBM5
  DVV14_20495 [AXN33623.1]
CBM5+CBM73+GH18
  DVV14_08705 [AXN31379.1]
CBM13
  DVV14_03555 [AXN30429.1]
CBM34+GH13
  DVV14_19795 [AXN33491.1]
CBM41+CBM48+GH13+GH13
  DVV14_23920 (PulA) [AXN34278.1]
CBM48+GH13
  DVV14_23800 (GlgX) [AXN34255.1]
  DVV14_22485 [AXN34006.1]
CBM50
  DVV14_19240 [AXN33386.1]
  DVV14_03780 [AXN32792.1]
  DVV14_09690 [AXN31563.1]
CBM50+CBM50+CBM50
  DVV14_10625 [AXN31732.1]
CBM73
  DVV14_01140 [AXN29974.1]
CBM96
  DVV14_03770 [AXN30471.1]